Multi-process regulation > Programmed Cell Death (PCD) system > PCD suppressor protein kinase (ADI3)
Vanilla planifolia, MapMan bin assignment (PLAZA 5.0)

Identifier: 27.2.7
Parent bin: Multi-process regulation > Programmed Cell Death (PCD) system

Genes assigned to this bin (2):
- HPP92_001541
- HPP92_014689
